Organism: Solanum lycopersicum
Source: MapMan bin assignment (PLAZA 5.0)

Methionyl-tRNA formyltransferase (1):
- LOC101261082 (uncharacterized LOC101261082)

Factor (1):
infA

Factor (2):
LOC101254504, LOC101266248

Factor (2):
LOC101244815, LOC101248589

MapMan bin: Protein biosynthesis > organelle machinery > translation initiation
Identifier: 17.7.3
Parent bin: Protein biosynthesis > organelle machinery
Child terms with annotated genes: Protein biosynthesis > organelle machinery > translation initiation > methionyl-tRNA formyltransferase (1); Protein biosynthesis > organelle machinery > translation initiation > initiation factor (IF-1) (1); Protein biosynthesis > organelle machinery > translation initiation > initiation factor (IF-2) (2); Protein biosynthesis > organelle machinery > translation initiation > initiation factor (IF-3) (2)
